Peptide metabolism in Jonquetella anthropi DSM 22815
Subsystem of AGORA2 Jonquetella anthropi DSM 22815, a genome-scale metabolic model of Jonquetella anthropi DSM 22815, version 2.01. It holds 18 reactions and 4 genes.
Reactions are grouped by the subsystem they have in other AGORA2 strains.

1. Hydrolysis of L-alanyl-L-aspartate, EC 3.4.11.23
   L-alanyl-L-aspartate + H2O <-> L-alanine + L-aspartate  (cytoplasm)
   Genes: JONANDRAFT_RS05310 or JONANDRAFT_RS04760 or JONANDRAFT_RS02765 or JONANDRAFT_RS07535

2. Hydrolysis of L-alanyl-L-glutamine, EC 3.4.11.23
   L-alanyl-L-glutamine + H2O <-> L-alanine + L-glutamine  (cytoplasm)
   Genes: JONANDRAFT_RS05310 or JONANDRAFT_RS04760 or JONANDRAFT_RS02765 or JONANDRAFT_RS07535

3. Hydrolysis of L-alanyl-L-glutamate, EC 3.4.11.23
   L-alanyl-L-glutamate + H2O <-> L-alanine + L-glutamate  (cytoplasm)
   Genes: JONANDRAFT_RS05310 or JONANDRAFT_RS04760 or JONANDRAFT_RS02765 or JONANDRAFT_RS07535

4. Hydrolysis of L-alanylglycine, EC 3.4.11.23
   L-alanylglycine + H2O <-> L-alanine + Glycine  (cytoplasm)
   Genes: JONANDRAFT_RS05310 or JONANDRAFT_RS04760 or JONANDRAFT_RS02765 or JONANDRAFT_RS07535

5. Hydrolysis of L-alanyl-L-histidine, EC 3.4.11.23
   L-alanyl-L-histidine + H2O <-> L-alanine + L-histidine  (cytoplasm)
   Genes: JONANDRAFT_RS05310 or JONANDRAFT_RS04760 or JONANDRAFT_RS02765 or JONANDRAFT_RS07535

6. Hydrolysis of L-alanyl-L-leucine, EC 3.4.11.23
   L-alanyl-L-leucine + H2O <-> L-alanine + L-leucine  (cytoplasm)
   Genes: JONANDRAFT_RS05310 or JONANDRAFT_RS04760 or JONANDRAFT_RS02765 or JONANDRAFT_RS07535

7. Hydrolysis of L-alanyl-L-threonine, EC 3.4.11.23
   L-alanyl-L-threonine + H2O <-> L-alanine + L-threonine  (cytoplasm)
   Genes: JONANDRAFT_RS05310 or JONANDRAFT_RS04760 or JONANDRAFT_RS02765 or JONANDRAFT_RS07535

8. Hydrolysis of L-methionyl-L-alanine, EC 3.4.11.23
   H2O + L-methionyl-L-alanine <-> L-alanine + L-methionine  (cytoplasm)
   Genes: JONANDRAFT_RS05310 or JONANDRAFT_RS04760 or JONANDRAFT_RS02765 or JONANDRAFT_RS07535

9. Hydrolysis of Glycyl-L-methionine, EC 3.4.11.23
   Glycyl-L-methionine + H2O <-> Glycine + L-methionine  (cytoplasm)
   Genes: JONANDRAFT_RS05310 or JONANDRAFT_RS04760 or JONANDRAFT_RS02765 or JONANDRAFT_RS07535

10. Hydrolysis of Glycyl-L-asparagine, EC 3.4.11.23
   Glycyl-L-asparagine + H2O <-> L-asparagine + Glycine  (cytoplasm)
   Genes: JONANDRAFT_RS05310 or JONANDRAFT_RS04760 or JONANDRAFT_RS02765 or JONANDRAFT_RS07535

11. Hydrolysis of Glycyl-L-aspartate, EC 3.4.11.23
   Glycyl-L-aspartate + H2O <-> L-aspartate + Glycine  (cytoplasm)
   Genes: JONANDRAFT_RS05310 or JONANDRAFT_RS04760 or JONANDRAFT_RS02765 or JONANDRAFT_RS07535

12. Hydrolysis of Glycyl-L-glutamine, EC 3.4.11.23
   Glycyl-L-glutamine + H2O <-> L-glutamine + Glycine  (cytoplasm)
   Genes: JONANDRAFT_RS05310 or JONANDRAFT_RS04760 or JONANDRAFT_RS02765 or JONANDRAFT_RS07535

13. Hydrolysis of Glycyl-L-glutamate, EC 3.4.11.23
   Glycyl-L-glutamate + H2O <-> L-glutamate + Glycine  (cytoplasm)
   Genes: JONANDRAFT_RS05310 or JONANDRAFT_RS04760 or JONANDRAFT_RS02765 or JONANDRAFT_RS07535

14. Hydrolysis of Glycylleucine, EC 3.4.11.2
   Glycylleucine + H2O <-> Glycine + L-leucine  (cytoplasm)
   Genes: JONANDRAFT_RS05310 or JONANDRAFT_RS04760 or JONANDRAFT_RS02765 or JONANDRAFT_RS07535

15. Hydrolysis of Glycylphenylalanine, EC 3.4.11.2
   Glycylphenylalanine + H2O <-> Glycine + L-phenylalanine  (cytoplasm)
   Genes: JONANDRAFT_RS05310 or JONANDRAFT_RS04760 or JONANDRAFT_RS02765 or JONANDRAFT_RS07535

16. Hydrolysis of Prolylglycine, EC 3.4.13.18
   Glycylproline + H2O <-> Glycine + L-proline  (cytoplasm)
   Genes: JONANDRAFT_RS05310 or JONANDRAFT_RS04760 or JONANDRAFT_RS02765 or JONANDRAFT_RS07535

17. Hydrolysis of Glycyl-L-tyrosine, EC 3.4.11.23
   Glycyl-L-tyrosine + H2O <-> Glycine + L-tyrosine  (cytoplasm)
   Genes: JONANDRAFT_RS05310 or JONANDRAFT_RS04760 or JONANDRAFT_RS02765 or JONANDRAFT_RS07535

18. Gly-Cys aminopeptidase
   Gly-Cys + H2O -> L-cysteine + Glycine  (cytoplasm)
   Genes: JONANDRAFT_RS05310 or JONANDRAFT_RS04760 or JONANDRAFT_RS02765 or JONANDRAFT_RS07535